Cytoskeleton organisation > nuclear dynamics > nuclear shape determination > lamin-like protein (CRWN)
Triticum dicoccoides, MapMan bin assignment (PLAZA 5.0)

Identifier: 20.4.3.1
Parent bin: Cytoskeleton organisation > nuclear dynamics > nuclear shape determination

Genes assigned to this bin (2):
- LOC119317615 (protein CROWDED NUCLEI 1-like)
- LOC119324645 (protein CROWDED NUCLEI 1-like)
